Vancomycin resistance - Shewanella psychrotolerans
KEGG pathway spsj01502
Organism: Shewanella psychrotolerans (Prokaryotes > Bacteria > other Gammaproteobacteria > Shewanella)
Derived from the reference map by orthology, which does not show that the pathway is active here.
Only part of this genome's gene assignments is listed here.
Class: Human Diseases > Drug resistance: antimicrobial

Genes
mraY (K0I62_01940): phospho-N-acetylmuramoyl-pentapeptide-transferase [K01000; EC 2.7.8.13]
alr (K0I62_16640): alanine racemase [K01775; EC 5.1.1.1]
K0I62_11110: D-alanine--D-alanine ligase [K01921; EC 6.3.2.4]
murF (K0I62_01935): UDP-N-acetylmuramoyl-tripeptide--D-alanyl-D-alanine ligase [K01929; EC 6.3.2.10]
murG (K0I62_01955): UDP-N-acetylglucosamine--N-acetylmuramyl-(pentapeptide) pyrophosphoryl-undecaprenol N-acetylglucosamine transferase [K02563; EC 2.4.1.227]
